One subsystem of EMBL GEMs Microbulbifer mangrovi DD 13, a genome-scale metabolic model of Microbulbifer mangrovi DD 13: 51 reactions and 27 genes.
The model file names no subsystems; reactions are grouped by the subsystem or pathway that their identifiers have in BiGG, VMH, KEGG or MetaCyc, so a group may be only a fragment of its pathway.

1. Acyl-CoA dehydrogenase (butanoyl-CoA), EC 1.3.99.3
   Butanoyl-CoA + Flavin adenine dinucleotide oxidized <-> Crotonoyl-CoA + Flavin adenine dinucleotide reduced  (cytosol)
   Genes: WP_078082859.1 or WP_078082860.1 or WP_078083210.1 or WP_078084734.1 or WP_078084846.1 or WP_078085490.1 or WP_078085815.1

2. 3-hydroxyacyl-CoA dehydratase (3-hydroxybutanoyl-CoA), EC 4.2.1.55
   (S)-3-Hydroxybutanoyl-CoA <-> Crotonoyl-CoA + H2O  (cytosol)
   Genes: WP_078083771.1 or WP_078085199.1 or WP_078086131.1

3. Acyl-CoA dehydrogenase (hexanoyl-CoA), EC 1.3.99.3
   Flavin adenine dinucleotide oxidized + Hexanoyl-CoA (n-C6:0CoA) <-> Flavin adenine dinucleotide reduced + Trans-Hex-2-enoyl-CoA  (cytosol)
   Genes: WP_078082859.1 or WP_078082860.1 or WP_078083210.1 or WP_078084734.1 or WP_078084846.1 or WP_078085490.1 or WP_078085815.1

4. 3-hydroxyacyl-CoA dehydratase (3-hydroxyhexanoyl-CoA), EC 4.2.1.74
   (S)-3-Hydroxyhexanoyl-CoA <-> H2O + Trans-Hex-2-enoyl-CoA  (cytosol)
   Genes: WP_078083771.1 or WP_078085199.1 or WP_078086131.1

5. Acyl-CoA dehydrogenase (octanoyl-CoA), EC 1.3.99.3
   Flavin adenine dinucleotide oxidized + Octanoyl-CoA (n-C8:0CoA) <-> Flavin adenine dinucleotide reduced + Trans-Oct-2-enoyl-CoA  (cytosol)
   Genes: WP_078082859.1 or WP_078082860.1 or WP_078083210.1 or WP_078084734.1 or WP_078084846.1 or WP_078085490.1 or WP_078085815.1

6. 3-hydroxyacyl-CoA dehydratase (3-hydroxyoctanoyl-CoA), EC 4.2.1.74
   (S)-3-Hydroxyoctanoyl-CoA <-> H2O + Trans-Oct-2-enoyl-CoA  (cytosol)
   Genes: WP_078083771.1 or WP_078085199.1 or WP_078086131.1

7. Acyl-CoA dehydrogenase (dodecanoyl-CoA), EC 1.3.99.3
   Dodecanoyl-CoA (n-C12:0CoA) + Flavin adenine dinucleotide oxidized -> Trans-Dodec-2-enoyl-CoA + Flavin adenine dinucleotide reduced  (cytosol)
   Genes: WP_078082859.1 or WP_078082860.1 or WP_078083210.1 or WP_078084734.1 or WP_078084846.1 or WP_078085490.1 or WP_078085815.1

8. 3-hydroxyacyl-CoA dehydratase (3-hydroxydodecanoyl-CoA), EC 4.2.1.74
   (S)-3-Hydroxydodecanoyl-CoA <-> Trans-Dodec-2-enoyl-CoA + H2O  (cytosol)
   Genes: WP_078083771.1 or WP_078085199.1 or WP_078086131.1

9. Acyl-CoA dehydrogenase (tetradecanoyl-CoA), EC 1.3.99.3
   Flavin adenine dinucleotide oxidized + Tetradecanoyl-CoA (n-C14:0CoA) <-> Flavin adenine dinucleotide reduced + Trans-Tetradec-2-enoyl-CoA  (cytosol)
   Genes: WP_078082859.1 or WP_078082860.1 or WP_078083210.1 or WP_078084734.1 or WP_078084846.1 or WP_078085490.1 or WP_078085815.1

10. 3-cis-2-trans-enoyl-CoA isomerase, EC 5.3.3.8
   Tetradecenoyl-CoA (n-C14:1CoA) <-> Trans-Tetradec-2-enoyl-CoA  (cytosol)
   Genes: WP_078083771.1 or WP_078083851.1 or WP_078085199.1 or WP_078086131.1

11. 3-hydroxyacyl-CoA dehydratase (3-hydroxytetradecanoyl-CoA), EC 4.2.1.74
   (S)-3-Hydroxytetradecanoyl-CoA <-> H2O + Trans-Tetradec-2-enoyl-CoA  (cytosol)
   Genes: WP_078083771.1 or WP_078085199.1 or WP_078086131.1

12. Acyl-CoA dehydrogenase (octadecanoyl-CoA)
   Flavin adenine dinucleotide oxidized + Stearoyl-CoA (n-C18:0CoA) <-> Flavin adenine dinucleotide reduced + Trans-Octadec-2-enoyl-CoA  (cytosol)
   Genes: WP_078082859.1 or WP_078082860.1 or WP_078083210.1 or WP_078084734.1 or WP_078084846.1 or WP_078085490.1 or WP_078085815.1

13. 3-cis-2-trans-enoyl-CoA isomerase, EC 5.3.3.8
   Octadecenoyl-CoA (n-C18:1CoA) <-> Trans-Octadec-2-enoyl-CoA  (cytosol)
   Genes: WP_078083771.1 or WP_078083851.1 or WP_078085199.1 or WP_078086131.1

14. 3-hydroxyacyl-CoA dehydratase (3-hydroxyoctadecanoyl-CoA), EC 4.2.1.134
   (S)-3-Hydroxyoctadecanoyl-CoA <-> H2O + Trans-Octadec-2-enoyl-CoA  (cytosol)
   Genes: WP_078083771.1 or WP_078085199.1 or WP_078086131.1

15. 3-cis-2-trans-enoyl-CoA isomerase, EC 5.3.3.8
   Hexadecenoyl-CoA (n-C16:1CoA) <-> Trans-Hexadec-2-enoyl-CoA  (cytosol)
   Genes: WP_078083771.1 or WP_078083851.1 or WP_078085199.1 or WP_078086131.1

16. Acyl-CoA dehydrogenase (hexadecanoyl-CoA), EC 1.3.99.3
   Flavin adenine dinucleotide oxidized + Palmitoyl-CoA (n-C16:0CoA) <-> Flavin adenine dinucleotide reduced + Trans-Hexadec-2-enoyl-CoA  (cytosol)
   Genes: WP_078082859.1 or WP_078082860.1 or WP_078083210.1 or WP_078084734.1 or WP_078084846.1 or WP_078085490.1 or WP_078085815.1

17. 3-hydroxyacyl-CoA dehydratase (3-hydroxyhexadecanoyl-CoA), EC 4.2.1.74
   (S)-3-Hydroxyhexadecanoyl-CoA <-> H2O + Trans-Hexadec-2-enoyl-CoA  (cytosol)
   Genes: WP_078083771.1 or WP_078085199.1 or WP_078086131.1

18. Acetyl-CoA C-acetyltransferase, EC 2.3.1.9
   2 Acetyl-CoA <-> Acetoacetyl-CoA + Coenzyme A  (cytosol)
   Genes: WP_078084951.1 or WP_078085662.1

19. 3-hydroxyacyl-CoA dehydrogenase (acetoacetyl-CoA), EC 1.1.1.35
   Acetoacetyl-CoA + H+ + Nicotinamide adenine dinucleotide - reduced <-> (S)-3-Hydroxybutanoyl-CoA + Nicotinamide adenine dinucleotide  (cytosol)
   Genes: WP_078083771.1

20. 3-hydroxyacyl-CoA dehydrogenase (acetoacetyl-CoA), EC 1.1.1.35
   (S)-3-Hydroxybutanoyl-CoA + Nicotinamide adenine dinucleotide -> Acetoacetyl-CoA + H+ + Nicotinamide adenine dinucleotide - reduced  (cytosol)
   Genes: WP_078083771.1 or WP_078083851.1 or WP_078084954.1

21. 3-ketoacyl-CoA thiolase, EC 2.3.1.9
   Acetoacetyl-CoA + Coenzyme A -> 2 Acetyl-CoA  (cytosol)
   Genes: WP_078083770.1 or WP_078085705.1

22. Acetyl-CoA C-acyltransferase (butanoyl-CoA) (r), EC 2.3.1.9
   Acetyl-CoA + Butanoyl-CoA <-> 3-Oxohexanoyl-CoA + Coenzyme A  (cytosol)
   Genes: WP_078084951.1

23. 3-hydroxyacyl-CoA dehydrogenase (3-oxohexanoyl-CoA), EC 1.1.1.35
   3-Oxohexanoyl-CoA + H+ + Nicotinamide adenine dinucleotide - reduced <-> (S)-3-Hydroxyhexanoyl-CoA + Nicotinamide adenine dinucleotide  (cytosol)
   Genes: WP_078083771.1

24. 3-hydroxyacyl-CoA dehydrogenase (3-oxohexanoyl-CoA), EC 1.1.1.35
   (S)-3-Hydroxyhexanoyl-CoA + Nicotinamide adenine dinucleotide -> 3-Oxohexanoyl-CoA + H+ + Nicotinamide adenine dinucleotide - reduced  (cytosol)
   Genes: WP_078083771.1 or WP_078083851.1 or WP_078084954.1

25. Acetyl-CoA C-acyltransferase (hexanoyl-CoA) (r), EC 2.3.1.9
   Acetyl-CoA + Hexanoyl-CoA (n-C6:0CoA) <-> 3-Oxooctanoyl-CoA + Coenzyme A  (cytosol)
   Genes: WP_078084951.1

26. 3-hydroxyacyl-CoA dehydrogenase (3-oxooctanoyl-CoA), EC 1.1.1.35
   3-Oxooctanoyl-CoA + H+ + Nicotinamide adenine dinucleotide - reduced <-> (S)-3-Hydroxyoctanoyl-CoA + Nicotinamide adenine dinucleotide  (cytosol)
   Genes: WP_078083771.1

27. 3-hydroxyacyl-CoA dehydrogenase (3-oxooctanoyl-CoA), EC 1.1.1.35
   (S)-3-Hydroxyoctanoyl-CoA + Nicotinamide adenine dinucleotide -> 3-Oxooctanoyl-CoA + H+ + Nicotinamide adenine dinucleotide - reduced  (cytosol)
   Genes: WP_078083771.1 or WP_078083851.1 or WP_078084954.1

28. Acetyl-CoA C-acyltransferase (octanoyl-CoA) (r), EC 2.3.1.9
   Acetyl-CoA + Octanoyl-CoA (n-C8:0CoA) <-> 3-Oxodecanoyl-CoA + Coenzyme A  (cytosol)
   Genes: WP_078084951.1

29. 3-hydroxyacyl-CoA dehydrogenase (3-oxodecanoyl-CoA), EC 1.1.1.35
   3-Oxodecanoyl-CoA + H+ + Nicotinamide adenine dinucleotide - reduced <-> (S)-3-Hydroxydecanoyl-CoA + Nicotinamide adenine dinucleotide  (cytosol)
   Genes: WP_078083771.1

30. 3-hydroxyacyl-CoA dehydratase (3-hydroxydecanoyl-CoA), EC 4.2.1.74
   (S)-3-Hydroxydecanoyl-CoA <-> Trans-Dec-2-enoyl-CoA + H2O  (cytosol)
   Genes: WP_078083771.1 or WP_078085199.1 or WP_078086131.1

31. Acyl-CoA dehydrogenase (decanoyl-CoA), EC 1.3.99.3
   Decanoyl-CoA (n-C10:0CoA) + Flavin adenine dinucleotide oxidized <-> Trans-Dec-2-enoyl-CoA + Flavin adenine dinucleotide reduced  (cytosol)
   Genes: WP_078082859.1 or WP_078082860.1 or WP_078083210.1 or WP_078084734.1 or WP_078084846.1 or WP_078085490.1 or WP_078085815.1

32. 3-hydroxyacyl-CoA dehydrogenase (3-oxodecanoyl-CoA), EC 1.1.1.35
   (S)-3-Hydroxydecanoyl-CoA + Nicotinamide adenine dinucleotide -> 3-Oxodecanoyl-CoA + H+ + Nicotinamide adenine dinucleotide - reduced  (cytosol)
   Genes: WP_078083771.1 or WP_078083851.1 or WP_078084954.1

33. Acetyl-CoA C-acyltransferase (dodecanoyl-CoA) (r), EC 2.3.1.9
   Acetyl-CoA + Dodecanoyl-CoA (n-C12:0CoA) <-> 3-Oxotetradecanoyl-CoA + Coenzyme A  (cytosol)
   Genes: WP_078084951.1

34. 3-hydroxyacyl-CoA dehydrogenase (3-oxotetradecanoyl-CoA), EC 1.1.1.35
   3-Oxotetradecanoyl-CoA + H+ + Nicotinamide adenine dinucleotide - reduced <-> (S)-3-Hydroxytetradecanoyl-CoA + Nicotinamide adenine dinucleotide  (cytosol)
   Genes: WP_078083771.1

35. 3-hydroxyacyl-CoA dehydrogenase (3-oxotetradecanoyl-CoA), EC 1.1.1.35
   (S)-3-Hydroxytetradecanoyl-CoA + Nicotinamide adenine dinucleotide -> 3-Oxotetradecanoyl-CoA + H+ + Nicotinamide adenine dinucleotide - reduced  (cytosol)
   Genes: WP_078083771.1 or WP_078083851.1 or WP_078084954.1

36. Acetyl-CoA C-acyltransferase (tetradecanoyl-CoA) (r), EC 2.3.1.9
   Acetyl-CoA + Tetradecanoyl-CoA (n-C14:0CoA) <-> 3-Oxohexadecanoyl-CoA + Coenzyme A  (cytosol)
   Genes: WP_078084951.1

37. 3-hydroxyacyl-CoA dehydrogenase (3-oxohexadecanoyl-CoA), EC 1.1.1.35
   3-Oxohexadecanoyl-CoA + H+ + Nicotinamide adenine dinucleotide - reduced <-> (S)-3-Hydroxyhexadecanoyl-CoA + Nicotinamide adenine dinucleotide  (cytosol)
   Genes: WP_078083771.1

38. 3-hydroxyacyl-CoA dehydrogenase (3-oxohexadecanoyl-CoA), EC 1.1.1.35
   (S)-3-Hydroxyhexadecanoyl-CoA + Nicotinamide adenine dinucleotide -> 3-Oxohexadecanoyl-CoA + H+ + Nicotinamide adenine dinucleotide - reduced  (cytosol)
   Genes: WP_078083771.1 or WP_078083851.1 or WP_078084954.1

39. Acetyl-CoA acyltransferase (hexadecanoyl-CoA), (r)
   3-Oxooctadecanoyl-CoA + Coenzyme A <-> Acetyl-CoA + Palmitoyl-CoA (n-C16:0CoA)  (cytosol)
   Genes: WP_078084951.1

40. Acetyl-CoA carboxylase, EC 6.4.1.2
   Acetyl-CoA + ATP + Bicarbonate -> ADP + H+ + Malonyl-CoA + Phosphate  (cytosol)
   Genes: WP_078082659.1 and WP_078083171.1 and WP_078083261.1 and WP_078083746.1

41. Malonyl-CoA-ACP transacylase, EC 2.3.1.86
   Acyl carrier protein + Malonyl-CoA <-> Coenzyme A + Malonyl-[acyl-carrier protein]  (cytosol)
   Genes: WP_078085858.1 or (WP_010130751.1 and WP_078085858.1)

42. Beta-ketoacyl-ACP synthase, EC 2.3.1.86
   Acetyl-ACP + H+ + Malonyl-[acyl-carrier protein] -> Acyl carrier protein + Acetoacetyl-ACP + CO2  (cytosol)
   Genes: WP_078083773.1 or WP_078084641.1 or WP_078085276.1 or WP_078085935.1

43. Acetyl-CoA ACP transacylase, EC 2.3.1.86
   Acyl carrier protein + Acetyl-CoA <-> Acetyl-ACP + Coenzyme A  (cytosol)
   Genes: WP_078083773.1 or WP_078084641.1 or WP_078085276.1 or (WP_010130751.1 and WP_078085276.1)

44. Beta-ketoacyl-ACP synthase (2), EC 2.3.1.180
   Acetyl-CoA + H+ + Malonyl-[acyl-carrier protein] -> Acetoacetyl-ACP + CO2 + Coenzyme A  (cytosol)
   Genes: WP_078085276.1

45. 3-hydroxy-myristoyl-ACP synthesis
   Dodecanoyl-ACP (n-C12:0ACP) + 2 H+ + Malonyl-[acyl-carrier protein] + Nicotinamide adenine dinucleotide phosphate - reduced -> (R)-3-Hydroxytetradecanoyl-[acyl-carrier protein] + Acyl carrier protein + CO2 + Nicotinamide adenine dinucleotide phosphate  (cytosol)
   Genes: (WP_078084641.1 and WP_078085035.1) or (WP_078085035.1 and WP_078085935.1)

46. Malonyl-ACP decarboxylase, EC 4.1.1.87
   H+ + Malonyl-[acyl-carrier protein] -> Acetyl-ACP + CO2  (cytosol)
   Genes: WP_078084641.1 or WP_078085276.1

47. Acetyl-CoA C-acyltransferase (decanoyl-CoA) (r), EC 2.3.1.9
   3-Oxododecanoyl-CoA + Coenzyme A -> Acetyl-CoA + Decanoyl-CoA (n-C10:0CoA)  (cytosol)
   Genes: WP_078084951.1

48. 3-hydroxyacyl-CoA dehydrogenase (3-oxododecanoyl-CoA), EC 1.1.1.35
   3-Oxododecanoyl-CoA + H+ + Nicotinamide adenine dinucleotide - reduced <-> (S)-3-Hydroxydodecanoyl-CoA + Nicotinamide adenine dinucleotide  (cytosol)
   Genes: WP_078083771.1

49. 3-hydroxyacyl-CoA dehydrogenase (3-oxododecanoyl-CoA), EC 1.1.1.35
   (S)-3-Hydroxydodecanoyl-CoA + Nicotinamide adenine dinucleotide -> 3-Oxododecanoyl-CoA + H+ + Nicotinamide adenine dinucleotide - reduced  (cytosol)
   Genes: WP_078083771.1 or WP_078083851.1 or WP_078084954.1

50. 3-hydroxyacyl-CoA dehydrogenase (3-oxooctadecanoyl-CoA), peroxisomal, EC 1.1.1.35
   3-Oxooctadecanoyl-CoA + H+ + Nicotinamide adenine dinucleotide - reduced <-> (S)-3-Hydroxyoctadecanoyl-CoA + Nicotinamide adenine dinucleotide  (cytosol)
   Genes: WP_078083771.1

51. 3-hydroxyacyl-CoA dehydrogenase (3-oxooctadecanoyl-CoA), EC 1.1.1.35
   (S)-3-Hydroxyoctadecanoyl-CoA + Nicotinamide adenine dinucleotide -> 3-Oxooctadecanoyl-CoA + H+ + Nicotinamide adenine dinucleotide - reduced  (cytosol)
   Genes: WP_078083771.1 or WP_078083851.1

Genes: WP_078084951.1, WP_078085662.1, WP_078082659.1, WP_078083171.1, WP_078083261.1, WP_078083746.1, WP_078082859.1, WP_078082860.1, WP_078083210.1, WP_078084734.1, WP_078084846.1, WP_078085490.1, WP_078085815.1, WP_078083773.1, WP_078084641.1, WP_078085276.1, WP_010130751.1, WP_078083771.1, WP_078083851.1, WP_078085199.1, WP_078086131.1, WP_078084954.1, WP_078085935.1, WP_078085035.1, WP_078083770.1, WP_078085705.1, WP_078085858.1

Subsystem: Membrane Lipid Metabolism